Glycosylphosphatidylinositol-anchor biosynthesis in Furnarius figulus

Class: Glycolipid biosynthesis. Proteins placed by automatic annotation (unreviewed entries).

Member: phosphatidylinositol N-acetylglucosaminyltransferase (EC 2.4.1.198). Genes: Piga (FURFIG_R06730, A0A7K5AR34)
  a 1,2-diacyl-sn-glycero-3-phospho-(1D-myo-inositol) + UDP-N-acetyl-alpha-D-glucosamine = a 6-(N-acetyl-alpha-D-glucosaminyl)-1-(1,2-diacyl-sn-glycero-3-phospho)-1D-myo-inositol + UDP + H(+) [RHEA:14789]
Other members. Genes: Pigc (FURFIG_R07823, A0A7K5AJK4), Pigx (FURFIG_R06152, A0A7K5AJW8), Pigw (FURFIG_R07723, A0A7K5ALJ7), Pigl (FURFIG_R07704, A0A7K5AM08), Pigo (FURFIG_R03578, A0A7K5AQI2), Pigg (FURFIG_R12205, A0A7K5AUZ1), Pigu (FURFIG_R11074, A0A7K5AWJ3), Pigs (FURFIG_R10921, A0A7K5B359), Pigk (FURFIG_R10326, A0A7K5BC34), Pign (FURFIG_R04496, A0A7K5BCH3), Pigh (FURFIG_R08803, A0A7K5BCI9), Pigm (FURFIG_R01529, A0A7K5BH33), Pigp (FURFIG_R08860, A0A7K5BHM0)
